A KEGG organism pathway
Organism: Chryseobacterium cucumeris (Prokaryotes > Bacteria > Bacteroidota > Chryseobacterium)
Projected from a reference pathway through KEGG orthologs, so not all of it need apply to this organism.
Only part of this genome's gene assignments is listed here.

Genes:
xth (JNG87_00170): exodeoxyribonuclease III [K01142; EC 3.1.11.2]
xth (JNG87_19660): exodeoxyribonuclease III [K01142; EC 3.1.11.2]
ligA (JNG87_21425): DNA ligase (NAD+) [K01972; EC 6.5.1.2]
polA (JNG87_08000): DNA polymerase I [K02335; EC 2.7.7.7]
mutY (JNG87_16445): A/G-specific adenine glycosylase [K03575; EC 3.2.2.31]
recJ (JNG87_20765): single-stranded-DNA-specific exonuclease [K07462; EC 3.1.-.-]

Name of this pathway: Base excision repair - Chryseobacterium cucumeris
KEGG pathway ccuc03410
Class: Genetic Information Processing > Replication and repair
